Sulfur metabolism - Silicimonas algicola
KEGG pathway salo00920
Organism: Silicimonas algicola (Prokaryotes > Bacteria > Alphaproteobacteria > Silicimonas)
Projected from a reference pathway through KEGG orthologs, so not all of it need apply to this organism.
Class: Metabolism > Energy metabolism

[Cysteine biosynthesis, serine => cysteine (module M00021, complete in this genome)]
(1) L-Serine => O-Acetyl-L-serine. L-Serine + Acetyl-CoA <=> O-Acetyl-L-serine + CoA (R00586, EC 2.3.1.30). Catalysed by serine O-acetyltransferase: cysE (EF888_13235).
(2) O-Acetyl-L-serine + Hydrogen sulfide => L-Cysteine. O-Acetyl-L-serine + Hydrogen sulfide <=> L-Cysteine + Acetate (R00897, EC 2.5.1.47). Catalysed by cysteine synthase: EF888_01795, EF888_05440, EF888_13230, cysK (EF888_15515).

[Dimethylsulfoniopropionate (DMSP) degradation, demethylation pathway, DMSP => methanethiol (module M00990, partly present)]
(1) S,S-Dimethyl-beta-propiothetin => 3-(Methylthio)propanoate. Reaction R10333. No gene is listed for this step.
(2) 3-(Methylthio)propanoate => 3-(Methylthio)propanoyl-CoA. Reaction R10820. No gene is listed for this step.
(3) 3-(Methylthio)propanoyl-CoA => 3-(Methylthio)acryloyl-CoA. 3-(Methylthio)propanoyl-CoA + Acceptor <=> 3-(Methylthio)acryloyl-CoA + Reduced acceptor (R11130, EC 1.3.99.41). Catalysed by 3-(methylsulfanyl)propanoyl-CoA dehydrogenase: EF888_11765, EF888_20425.
(4) 3-(Methylthio)acryloyl-CoA => Methanethiol + Acetaldehyde. 3-(Methylthio)acryloyl-CoA + 2 H2O <=> Acetaldehyde + Methanethiol + CoA + CO2 (R10936, EC 4.2.1.155). Catalysed by (methylthio)acryloyl-CoA hydratase: EF888_01205, EF888_16370.

[Further reactions]
* Sulfate <=> Adenylyl sulfate. ATP + Sulfate <=> Diphosphate + Adenylyl sulfate (R00529, EC 2.7.7.4). Catalysed by sulfate adenylyltransferase: EF888_17330.
* 3'-Phosphoadenylyl sulfate => Sulfite. Thioredoxin + 3'-Phosphoadenylyl sulfate <=> Thioredoxin disulfide + Sulfite + Adenosine 3',5'-bisphosphate (R02021, EC 1.8.4.8). Catalysed by phosphoadenosine phosphosulfate reductase: EF888_16490.
* Sulfite <=> Hydrogen sulfide. Hydrogen sulfide + 3 NADP+ + 3 H2O <=> Sulfite + 3 NADPH + 3 H+ (R00858, EC 1.8.1.2). Catalysed by sulfite reductase (NADPH) hemoprotein beta-component: EF888_16485.
* Thiosulfate => Sulfate. Thiosulfate + 5 H2O + 8 Ferricytochrome c <=> 2 Sulfate + 8 Ferrocytochrome c + 10 H+ (R10151). Catalysed by L-cysteine S-thiosulfotransferase: soxA (EF888_14350); L-cysteine S-thiosulfotransferase: soxX (EF888_14365); S-sulfosulfanyl-L-cysteine sulfohydrolase: soxB (EF888_14345); sulfane dehydrogenase subunit SoxC: soxC (EF888_14340); sulfur-oxidizing protein SoxY: soxY (EF888_14360), EF888_19370, EF888_19420; sulfur-oxidizing protein SoxZ: soxZ (EF888_14355); S-disulfanyl-L-cysteine oxidoreductase SoxD: EF888_14335.
* Hydrogen sulfide => Sulfur. Hydrogen sulfide + 2 Ferricytochrome c <=> Sulfur + 2 Ferrocytochrome c + 2 H+ (R09499, EC 1.8.2.3). Catalysed by sulfide dehydrogenase [flavocytochrome c] flavoprotein chain: EF888_14325.
* 3'-Phosphoadenylyl sulfate => Adenylyl sulfate. 3'-Phosphoadenylyl sulfate + H2O <=> Adenylyl sulfate + Orthophosphate (R00508, EC 3.1.3.7). Catalysed by 3'(2'), 5'-bisphosphate nucleotidase: cysQ (EF888_20950).
* O-Succinyl-L-homoserine + Hydrogen sulfide => Succinate + L-Homocysteine. O-Succinyl-L-homoserine + Hydrogen sulfide <=> L-Homocysteine + Succinate (R01288, EC 2.5.1.-). Catalysed by O-succinylhomoserine sulfhydrylase: metZ (EF888_09460).
* Hydrogen sulfide => Polysulfide. n Hydrogen sulfide + n Quinone <=> Polysulfide + n Hydroquinone (R10152, EC 1.8.5.4). Catalysed by sulfide:quinone oxidoreductase: EF888_20875.
* Thiosulfate => Sulfite. Thiosulfate + Cyanide ion <=> Sulfite + Thiocyanate (R01931, EC 2.8.1.1). Catalysed by thiosulfate/3-mercaptopyruvate sulfurtransferase: EF888_17435.
* L-Homoserine => O-Succinyl-L-homoserine. Succinyl-CoA + L-Homoserine <=> CoA + O-Succinyl-L-homoserine (R01777, EC 2.3.1.46). Catalysed by homoserine O-succinyltransferase/O-acetyltransferase: EF888_11440.

[Modules complete in this genome]
* Cysteine biosynthesis, serine => cysteine (M00021)
* Sulfur oxidation, SOX system, thiosulfate => sulfate (M00595)
